Carbohydrate metabolism > nucleotide sugar biosynthesis > UDP-L-arabinose biosynthesis > UDP-L-arabinose mutase
Panicum hallii, MapMan bin assignment (PLAZA 5.0)

Identifier: 3.13.7.3
Parent bin: Carbohydrate metabolism > nucleotide sugar biosynthesis > UDP-L-arabinose biosynthesis

Genes assigned to this bin (3):
- Pahal.7G324700
- Pahal.2G441200
- Pahal.9G170900
